Organism: Rattus norvegicus (translated from human by orthology)

Regulation collected from pathway and interaction resources:
- A6J4J4 acts on [this gene product] [SPIKE; PMID 17525332]
- Signalling regulators without a cited paper, each activates [this gene product]: A0A0G2JXM2, A0A8I5XWH8, A6IBW0, A6J0D1, A6J711, A6K571, Aaas, Cdk7, Cdk9, Clk2, Nup188, Nup205, Nup210, Nup214, Nup35, Nup43, Nup50, Nup85, Nup88, Nup93, Nup98, Seh1l, Stk16, Tpr [Wang]; Rps6kb1 [PhosphoNetworks, Wang]
- Binding partners, no direction known: Eif4g1 [HPRD, SPIKE; PMID 15361857, 17145710]; Hnrnpf [HINT, HPRD, SPIKE; PMID 32960270, 9111328, 16713569]; Kpnb1 [DIP, HINT; PMID 19668212, 32960270]; Ncbp1 [BioGRID, DIP, HINT, HPRD, IntAct, Lit-BM-17, SPIKE, Wang; PMID 11545740, 12434151, 7478990, 19668212, 23665581, 12374755, 12454499, 15361857, 26382858, 26496610, 29101316, 29654059, 29997244, 31467278, 32960270, 33243851, 37398436, 38175753, 9933612, 22365833, 32814053, 17190602, 16189514]

Target: Ncbp2
Identifier: B1WC40
Protein name: Nuclear cap-binding protein subunit 2